Retinol metabolism - Balaenoptera acutorostrata scammoni (minke whale)
KEGG pathway bacu00830
Organism: Balaenoptera acutorostrata scammoni (minke whale) (Eukaryotes > Animals > Mammals > Artiodactyla)
Projected from a reference pathway through KEGG orthologs, so not all of it need apply to this organism.
Class: Metabolism > Metabolism of cofactors and vitamins

## Reactions
  beta-Carotene => Retinal. beta-Carotene + Oxygen <=> 2 Retinal (R00032, EC 1.13.11.63). Catalysed by beta-carotene 15,15'-dioxygenase: BCO1 (103015035).
  Retinal => Retinoate. Retinal + NAD+ + H2O <=> Retinoate + NADH + H+ (R02123, EC 1.2.1.36). Catalysed by retinal dehydrogenase: ALDH1A1 (103001749), ALDH1A2 (103008947), ALDH1A3 (103013550).
  Retinoate => all-trans-Retinoyl-beta-glucuronide. Retinoate + UDP-glucuronate <=> all-trans-Retinoyl-beta-glucuronide + UDP (R02902, EC 2.4.1.17). Catalysed by glucuronosyltransferase: 103008900, UGT2A3 (103009971), UGT1A3 (103011957).
  Retinoate => all-trans-18-Hydroxyretinoic acid. Retinoate + [Reduced NADPH---hemoprotein reductase] + Oxygen <=> all-trans-18-Hydroxyretinoic acid + [Oxidized NADPH---hemoprotein reductase] + H2O (R08390, EC 1.14.14.1, 1.14.14.-). Catalysed by cytochrome P450 family 1 subfamily A1: 103008057; cytochrome P450 family 2 subfamily C: 103017669; cytochrome P450 family 3 subfamily A: 103014952; long-chain fatty acid omega-monooxygenase: 103000297, 103000849; cytochrome P450 family 26 subfamily A: 103016462; cytochrome P450 family 26 subfamily B: 102997198; cytochrome P450 family 26 subfamily C: 103016735.
  Retinoate => all-trans-5,6-Epoxyretinoic acid. Retinoate + NADPH + H+ + Oxygen <=> all-trans-5,6-Epoxyretinoic acid + NADP+ + H2O (R08391, EC 1.14.14.1). Catalysed by cytochrome P450 family 3 subfamily A: 103014952.
  Retinoate => all-trans-4-Hydroxyretinoic acid. Retinoate + [Reduced NADPH---hemoprotein reductase] + Oxygen <=> all-trans-4-Hydroxyretinoic acid + [Oxidized NADPH---hemoprotein reductase] + H2O (R08392, EC 1.14.14.1, 1.14.14.-). Catalysed by cytochrome P450 family 1 subfamily A1: 103008057; cytochrome P450 family 1 subfamily A2: 103007560; cytochrome P450 family 2 subfamily C: 103017669; cytochrome P450 family 2 subfamily W1: 103006468; cytochrome P450 family 3 subfamily A: 103014952; cytochrome P450 family 26 subfamily A: 103016462; cytochrome P450 family 26 subfamily B: 102997198; cytochrome P450 family 26 subfamily C: 103016735.
  Retinal => Retinoate. Retinal + Oxygen + H2O <=> Retinoate + Hydrogen peroxide (R02125, EC 1.2.3.1). Catalysed by aldehyde oxidase: AOX1 (102998479), LOC103003536 (103003536).
  11-cis-Retinal <=> 11-cis-Retinol. 11-cis-Retinol + NAD+ <=> 11-cis-Retinal + NADH + H+ (R03048, EC 1.1.1.315, 1.1.1.-). Catalysed by 11-cis-retinol dehydrogenase / 3alpha-hydroxysteroid dehydrogenase: RDH5 (103013640); retinol dehydrogenase 10: RDH10 (103015600).
  11-cis-Retinol => 11-cis-Retinyl palmitate. Palmitoyl-CoA + 11-cis-Retinol <=> CoA + 11-cis-Retinyl palmitate (R08381, EC 2.3.1.76). Catalysed by diacylglycerol O-acyltransferase 1: DGAT1 (103001320).
  11-cis-Retinol => 11-cis-Retinyl palmitate. Palmitoylphosphatidylcholine + 11-cis-Retinol <=> 11-cis-Retinyl palmitate + 2-Acyl-sn-glycero-3-phosphocholine (R08389, EC 2.3.1.135). Catalysed by phosphatidylcholine-retinol O-acyltransferase: LRAT (103000637).
  11-cis-Retinal <=> 11-cis-Retinol. 11-cis-Retinol + NADP+ <=> 11-cis-Retinal + NADPH + H+ (R08380, EC 1.1.1.-). Catalysed by retinol dehydrogenase 10: RDH10; retinol dehydrogenase 11: RDH11 (103008561).
  9-cis-Retinol <=> 9-cis-Retinal. 9-cis-Retinol + NAD+ <=> 9-cis-Retinal + NADH + H+ (R08382, EC 1.1.1.315). Catalysed by 11-cis-retinol dehydrogenase / 3alpha-hydroxysteroid dehydrogenase: RDH5.
  9-cis-Retinal => 9-cis-Retinoic acid. 9-cis-Retinal + Oxygen + H2O <=> 9-cis-Retinoic acid + Hydrogen peroxide (R08384, EC 1.2.3.1). Catalysed by aldehyde oxidase: AOX1, LOC103003536.
  9-cis-Retinal => 9-cis-Retinoic acid. 9-cis-Retinal + NAD+ + H2O <=> 9-cis-Retinoic acid + NADH + H+ (R08385, EC 1.2.1.36). Catalysed by retinal dehydrogenase: ALDH1A1, ALDH1A2, ALDH1A3.
  9-cis-Retinol <=> 9-cis-Retinal. 9-cis-Retinol + NADP+ <=> 9-cis-Retinal + NADPH + H+ (R08383, EC 1.1.1.-). Catalysed by dehydrogenase/reductase SDR family member 4: DHRS4 (103017836); retinol dehydrogenase 11: RDH11; retinol dehydrogenase 12: RDH12 (103009435).
  Retinol <=> Retinal. Retinol + NAD+ <=> Retinal + NADH + H+ (R02124, EC 1.1.1.1, 1.1.1.105). Catalysed by S-(hydroxymethyl)glutathione dehydrogenase / alcohol dehydrogenase: ADH5 (102999923); retinol dehydrogenase / 3alpha-hydroxysteroid dehydrogenase: DHRS9 (103003412); 17beta-estradiol 17-dehydrogenase / all-trans-retinol dehydrogenase (NAD+) / 3alpha(17beta)-hydroxysteroid dehydrogenase (NAD+): HSD17B6 (103008169); alcohol dehydrogenase 1/7: 103012330; all-trans-retinol dehydrogenase (NAD+): SDR16C5 (103000587); dehydrogenase/reductase SDR family member 7C: DHRS7C (103013665).
  Retinol => Retinyl ester. Acyl-CoA + Retinol <=> CoA + Retinyl ester (R02366, EC 2.3.1.76). Catalysed by diacylglycerol O-acyltransferase 1: DGAT1; diacylglycerol O-acyltransferase 2-like protein 4: AWAT2 (103009724).
  Retinyl ester => Retinol. Retinyl palmitate + H2O <=> Retinol + Hexadecanoic acid (R02368, EC 3.1.1.-). Catalysed by patatin-like phospholipase domain-containing protein 4: PNPLA4 (103009583).
  Retinol <=> Retinyl palmitate. Palmitoyl-CoA + Retinol <=> CoA + Retinyl palmitate (R02367, EC 2.3.1.76). Catalysed by diacylglycerol O-acyltransferase 1: DGAT1; diacylglycerol O-acyltransferase 2-like protein 4: AWAT2.
  Retinol => all-trans-13,14-Dihydroretinol. all-trans-13,14-Dihydroretinol + Acceptor <=> Retinol + Reduced acceptor (R07163, EC 1.3.99.23). Catalysed by all-trans-retinol 13,14-reductase: RETSAT (103009686).
  Retinol <=> Retinal. Retinol + NADP+ <=> Retinal + NADPH + H+ (R08379, EC 1.1.1.300, 1.1.1.-). Catalysed by short-chain dehydrogenase/reductase 3: DHRS3 (103018059); dehydrogenase/reductase SDR family member 4: DHRS4; retinol dehydrogenase 8: RDH8 (102999410); retinol dehydrogenase 10: RDH10; retinol dehydrogenase 11: RDH11; retinol dehydrogenase 12: RDH12; retinol dehydrogenase 13: RDH13 (103011644).
  Retinol => Retinyl ester. Phosphatidylcholine + Retinol <=> 2-Acyl-sn-glycero-3-phosphocholine + Retinyl ester (R08387, EC 2.3.1.135). Catalysed by phosphatidylcholine-retinol O-acyltransferase: LRAT.
  Retinyl ester => 11-cis-Retinol. Retinyl ester + H2O <=> 11-cis-Retinol + Fatty acid (R08388, EC 3.1.1.64). Catalysed by retinoid isomerohydrolase / lutein isomerase: RPE65 (103007082).
  Retinol => all-trans-3,4-Didehydroretinol. Retinol + 2 Reduced adrenal ferredoxin + 2 H+ + Oxygen <=> all-trans-3,4-Didehydroretinol + 2 Oxidized adrenal ferredoxin + 2 H2O (R11952, EC 1.14.19.53). Catalysed by all-trans-retinol 3,4-desaturase: 103017184.
